Protoporphyrin-IX biosynthesis in Clavibacter michiganensis

Class: Porphyrin-containing compound metabolism. Proteins placed by automatic annotation (unreviewed entries).

Sub-pathway: 5-aminolevulinate from L-glutamyl-tRNA(Glu)
Step 1 of 2: glutamyl-tRNA reductase (EC 1.2.1.70). Genes: hemA (BFL37_11500, A0A251YK63)
  (S)-4-amino-5-oxopentanoate + tRNA(Glu) + NADP(+) = L-glutamyl-tRNA(Glu) + NADPH + H(+) [RHEA:12344]
Step 2 of 2: glutamate-1-semialdehyde 2,1-aminomutase (EC 5.4.3.8). Genes: hemL (BFL37_11565, A0A251YJW9)
  (S)-4-amino-5-oxopentanoate = 5-aminolevulinate [RHEA:14265]

Sub-pathway: coproporphyrinogen-III from 5-aminolevulinate
Step 1 of 4: porphobilinogen synthase (EC 4.2.1.24). Genes: hemB (BFL37_11560, A0A251YJU7)
  2 5-aminolevulinate = porphobilinogen + 2 H2O + H(+) [RHEA:24064]
Step 3 of 4: uroporphyrinogen-III synthase (EC 4.2.1.75). Genes: BFL37_11555 (A0A251YJW7)
  hydroxymethylbilane = uroporphyrinogen III + H2O [RHEA:18965]
Step 4 of 4: uroporphyrinogen decarboxylase (EC 4.1.1.37). Genes: hemE (BFL37_11505, A0A251YJW1)
  uroporphyrinogen III + 4 H(+) = coproporphyrinogen III + 4 CO2 [RHEA:19865]
